One subsystem of EMBL GEMs Amycolatopsis australiensis DSM 44671, a genome-scale metabolic model of Amycolatopsis australiensis DSM 44671: 4 reactions and 5 genes.
The model file names no subsystems; reactions are grouped by the subsystem or pathway that their identifiers have in BiGG, VMH, KEGG or MetaCyc, so a group may be only a fragment of its pathway.

- 2 H2O + Alpha-L-Arabinan (3 subunits) -> 3 L-Arabinose in the extracellular space. Alpha-N-arabinofuranosidase, encoded by WP_072482224.1.
- H+ [extracellular space] + Ribitol [extracellular space] -> H+ [cytosol] + Ribitol [cytosol]. Ribitol transport in via proton symporter, encoded by WP_072479780.1.
- NAD+ + Ribitol <-> H+ + NADH + D-Ribulose in the cytosol. Ribitol dehydrogenase (EC 1.1.1.56), encoded by WP_072475539.1 or WP_072479244.1.
- ATP + D-Ribulose -> ADP + H+ + D-Ribulose 5-phosphate in the cytosol. RBK Dr (EC 2.7.1.16, 2.7.1.47), encoded by WP_072479176.1.

Genes: WP_072482224.1, WP_072479176.1, WP_072475539.1, WP_072479244.1, WP_072479780.1

Subsystem: Pentose and glucuronate interconversions